A KEGG organism pathway
Organism: Providencia manganoxydans (Prokaryotes > Bacteria > Enterobacteria > Providencia)
Derived from the reference map by orthology, which does not show that the pathway is active here.
Only part of this genome's gene assignments is listed here.

[Reaction sequence 1]
1) D-Erythrose 4-phosphate <=> 4-Phospho-D-erythronate. D-Erythrose 4-phosphate + NAD+ + H2O <=> 4-Phospho-D-erythronate + NADH + H+ (R01825, EC 1.2.1.72). Catalysed by D-erythrose 4-phosphate dehydrogenase: epd (JI723_04215).
2) 4-Phospho-D-erythronate <=> 2-Oxo-3-hydroxy-4-phosphobutanoate. 4-Phospho-D-erythronate + NAD+ <=> 2-Oxo-3-hydroxy-4-phosphobutanoate + NADH + H+ (R04210, EC 1.1.1.290). Catalysed by erythronate-4-phosphate dehydrogenase: pdxB (JI723_07920).
3) 2-Oxo-3-hydroxy-4-phosphobutanoate <=> O-Phospho-4-hydroxy-L-threonine. O-Phospho-4-hydroxy-L-threonine + 2-Oxoglutarate <=> 2-Oxo-3-hydroxy-4-phosphobutanoate + L-Glutamate (R05085, EC 2.6.1.52). Catalysed by phosphoserine aminotransferase: serC (JI723_13750).
4) O-Phospho-4-hydroxy-L-threonine => 2-Amino-3-oxo-4-phosphonooxybutyrate. O-Phospho-4-hydroxy-L-threonine + NAD+ <=> 2-Amino-3-oxo-4-phosphonooxybutyrate + NADH + H+ (R05681, EC 1.1.1.262). Catalysed by 4-hydroxythreonine-4-phosphate dehydrogenase: pdxA (JI723_16000).
5) 2-Amino-3-oxo-4-phosphonooxybutyrate => 3-Amino-2-oxopropyl phosphate. 2-Amino-3-oxo-4-phosphonooxybutyrate <=> 3-Amino-2-oxopropyl phosphate + CO2 (R07406, EC 1.1.1.262). Catalysed by 4-hydroxythreonine-4-phosphate dehydrogenase: pdxA.
6) 3-Amino-2-oxopropyl phosphate => Pyridoxine phosphate. 3-Amino-2-oxopropyl phosphate + 1-Deoxy-D-xylulose 5-phosphate <=> Pyridoxine phosphate + Orthophosphate + 2 H2O (R05838, EC 2.6.99.2). Catalysed by pyridoxine 5-phosphate synthase: pdxJ (JI723_07170).
7) Pyridoxine phosphate => Pyridoxal phosphate. Pyridoxine phosphate + Oxygen <=> Hydrogen peroxide + Pyridoxal phosphate (R00278, EC 1.4.3.5). Catalysed by pyridoxamine 5'-phosphate oxidase: pdxH (JI723_11590).

[Further reactions]
  O-Phospho-4-hydroxy-L-threonine => 4-Hydroxy-L-threonine. O-Phospho-4-hydroxy-L-threonine + H2O <=> 4-Hydroxy-L-threonine + Orthophosphate (R05086, EC 4.2.3.1). Catalysed by threonine synthase: thrC (JI723_03555).
  Pyridoxal => Pyridoxal phosphate. ATP + Pyridoxal <=> ADP + Pyridoxal phosphate (R00174, EC 2.7.1.35). Catalysed by pyridoxine kinase: pdxK (JI723_10905), pdxY (JI723_11580).
  Pyridoxine <=> Pyridoxal. Pyridoxine + Oxygen <=> Pyridoxal + Hydrogen peroxide (R01711, EC 1.4.3.5). Catalysed by pyridoxamine 5'-phosphate oxidase: pdxH.
  Pyridoxine => Pyridoxine phosphate. ATP + Pyridoxine <=> ADP + Pyridoxine phosphate (R01909, EC 2.7.1.35). Catalysed by pyridoxine kinase: pdxK, pdxY.
  Pyridoxamine phosphate => Pyridoxal phosphate. Pyridoxamine phosphate + H2O + Oxygen <=> Pyridoxal phosphate + Ammonia + Hydrogen peroxide (R00277, EC 1.4.3.5). Catalysed by pyridoxamine 5'-phosphate oxidase: pdxH.
  Pyridoxamine <=> Pyridoxal. Pyridoxamine + H2O + Oxygen <=> Pyridoxal + Ammonia + Hydrogen peroxide (R01710, EC 1.4.3.5). Catalysed by pyridoxamine 5'-phosphate oxidase: pdxH.
  Pyridoxamine => Pyridoxamine phosphate. ATP + Pyridoxamine <=> ADP + Pyridoxamine phosphate (R02493, EC 2.7.1.35). Catalysed by pyridoxine kinase: pdxK, pdxY.

Name of this pathway: Vitamin B6 metabolism - Providencia manganoxydans
KEGG pathway pmag00750
Class: Metabolism > Metabolism of cofactors and vitamins

[Modules complete in this genome]
  Pyridoxal phosphate biosynthesis, erythrose-4P => pyridoxal-P (M00124)
